L-cysteine biosynthesis I

Organism: Lactuca sativa
Source: LettuceCyc enzyme list, placed on PMN pathways by enzyme name (computationally predicted pathway/genome database)

Identifier: CYSTSYN-PWY
Pathway class: L-cysteine Biosynthesis
Linked pathways: L-cysteine -> L-methionine biosynthesis I; L-serine -> L-serine biosynthesis I
Evidence in the reference record: experimental

Summary (from the reference record of this pathway):
Cysteine biosynthesis represents the final step of sulfate assimilatory reduction and the sole entry point of reduced sulfur into an organic form in plants. Serine provides the amino acid backbone for cysteine synthesis which proceeds via the acetyl-activated intermediate O-acetylserine. Cysteine is not only a protein constituent, but a substrate for methionine biosynthesis, and a precursor for the synthesis of essential molecules such as glutathione, thiamine, biotin and coenzyme A. Both enzymes and the whole pathway occur in plastids, cytosol, and mitochondria. There are possible cross-talk and compensation of cysteine biosynthesis among the three subcellular locations[PMID 17293560]. Regulation mechanisms (reviewed in[PMID 16386330]): SAT activity limits the rate of cysteine formation. The cytosolic SAT isoforms are feedback inhibited by cysteine. In addition, SAT activity is regulated via the cysteine synthase complex (CSC) which consists of a dimmer of homotrimer SAT and a homodimer OAS-TL. By forming the complex, SAT becomes active whereas OAS-TL becomes inactive. When sulfide is in limited supply and OAS accumulates, it triggers the dissociation of the CSC complex. Thus SAT becomes inactive and consequently the consumption of serine and acetyl-CoA stops. The Arabidopsis genome contains five SAT genes and nine OAS-TL genes. SAT1, 3 and 5 are the predominantly expressed isoforms. The high Km of SAT2 and 4 suggests these two isoforms not likely important for cysteine biosynthesis in vivo[PMID 15579666]. OAS-TL A1, B and C are the three most expressed OAS-TL genes and the activities of the three isoforms have been characterized[PMID 10940562].

Reaction steps:
1. L-serine + acetyl-CoA => O-acetyl-L-serine + coenzyme A (EC 2.3.1.30; SERINE-O-ACETTRAN-RXN)
   enzyme: serine acetyltransferase, encoded by LSAT_1_V5_GN_2_74441, LSAT_1_V5_GN_2_72741, LSAT_1_V5_GN_2_72781, LSAT_1_V5_GN_4_95580, LSAT_1_V5_GN_5_145700, LSAT_1_V5_GN_5_1540, LSAT_1_V5_GN_5_88800, LSAT_1_V5_GN_7_113221, LSAT_1_V5_GN_9_90540, LSAT_1_V5_GN_9_21861
2. O-acetyl-L-serine + hydrogen sulfide => L-cysteine + acetate + H+ (EC 2.5.1.47; ACSERLY-RXN)
   enzyme: O-acetylserine sulfhydrylase, encoded by LSAT_1_V5_GN_4_116580, LSAT_1_V5_GN_5_29401, LSAT_1_V5_GN_5_1441, LSAT_1_V5_GN_4_89000, LSAT_1_V5_GN_5_147080, LSAT_1_V5_GN_6_65880, LSAT_1_V5_GN_7_4200

Genes (17): LSAT_1_V5_GN_2_74441, LSAT_1_V5_GN_2_72741, LSAT_1_V5_GN_2_72781, LSAT_1_V5_GN_4_95580, LSAT_1_V5_GN_5_145700, LSAT_1_V5_GN_5_1540, LSAT_1_V5_GN_5_88800, LSAT_1_V5_GN_7_113221, LSAT_1_V5_GN_9_90540, LSAT_1_V5_GN_9_21861, LSAT_1_V5_GN_4_116580, LSAT_1_V5_GN_5_29401, LSAT_1_V5_GN_5_1441, LSAT_1_V5_GN_4_89000, LSAT_1_V5_GN_5_147080, LSAT_1_V5_GN_6_65880, LSAT_1_V5_GN_7_4200
